Glycine, serine and threonine metabolism - Dinoponera quadriceps
KEGG pathway dqu00260
Organism: Dinoponera quadriceps (Eukaryotes > Animals > Insects > Hymenoptera)
Derived from the reference map by orthology, which does not show that the pathway is active here.
Class: Metabolism > Amino acid metabolism

[Serine biosynthesis, glycerate-3P => serine (module M00020, complete in this genome)]
Step 1: 3-Phospho-D-glycerate <=> 3-Phosphonooxypyruvate. 3-Phospho-D-glycerate + NAD+ <=> 3-Phosphonooxypyruvate + NADH + H+ (R01513, EC 1.1.1.95). Catalysed by D-3-phosphoglycerate dehydrogenase / 2-oxoglutarate reductase: 106741827.
Step 2: 3-Phosphonooxypyruvate <=> O-Phospho-L-serine. O-Phospho-L-serine + 2-Oxoglutarate <=> 3-Phosphonooxypyruvate + L-Glutamate (R04173, EC 2.6.1.52). Catalysed by phosphoserine aminotransferase: 106741530.
Step 3: O-Phospho-L-serine => L-Serine. O-Phospho-L-serine + H2O <=> L-Serine + Orthophosphate (R00582, EC 3.1.3.3). Catalysed by phosphoserine phosphatase: aay (106750352).

[Betaine biosynthesis, choline => betaine (module M00555, complete in this genome)]
Step 1: Choline => Betaine aldehyde. Choline + Acceptor <=> Betaine aldehyde + Reduced acceptor (R01025, EC 1.1.99.1). Catalysed by choline dehydrogenase: 106746191.
Step 2: Betaine aldehyde => Betaine. Betaine aldehyde + NAD+ + H2O <=> Betaine + NADH + 2 H+ (R02565, EC 1.2.1.8). Catalysed by aldehyde dehydrogenase family 7 member A1: Aldh7A1 (106746805). Alternatively: Betaine aldehyde + NADP+ + H2O <=> Betaine + NADPH + 2 H+ (R02566, EC 1.2.1.8). Catalysed by aldehyde dehydrogenase family 7 member A1: Aldh7A1.

[Glycine cleavage system (module M00621, complete in this genome)]
Step 1: Glycine + Lipoylprotein <=> [Protein]-S8-aminomethyldihydrolipoyllysine + CO2 (R03425, EC 1.4.4.2). Catalysed by glycine cleavage system P protein (glycine dehydrogenase): 106745228.
Step 2: [Protein]-S8-aminomethyldihydrolipoyllysine + Tetrahydrofolate <=> Dihydrolipoylprotein + 5,10-Methylenetetrahydrofolate + Ammonia (R04125, EC 2.1.2.10). Catalysed by glycine cleavage system T protein (aminomethyltransferase): 106743134.
Step 3: Dihydrolipoylprotein => Lipoylprotein. Dihydrolipoylprotein + NAD+ <=> Lipoylprotein + NADH + H+ (R03815, EC 1.8.1.4). Catalysed by dihydrolipoyl dehydrogenase: 106748017.
Step 4: From the substrate of step 2: Glycine + Tetrahydrofolate => Ammonia + 5,10-Methylenetetrahydrofolate. Glycine + Tetrahydrofolate + NAD+ <=> 5,10-Methylenetetrahydrofolate + Ammonia + CO2 + NADH + H+ (R01221, EC 1.4.1.27). Catalysed by glycine cleavage system P protein (glycine dehydrogenase): 106745228; dihydrolipoyl dehydrogenase: 106748017; glycine cleavage system T protein (aminomethyltransferase): 106743134; glycine cleavage system H protein: ppl (106746760).

[Cysteine biosynthesis, homocysteine + serine => cysteine (module M00338, complete in this genome)]
Step 1: L-Serine + L-Homocysteine => L-Cystathionine. L-Serine + L-Homocysteine <=> L-Cystathionine + H2O (R01290, EC 4.2.1.22). Catalysed by cystathionine beta-synthase: Cbs (106750800).
Step 2: L-Cystathionine <=> L-Cysteine. L-Cystathionine + H2O <=> L-Cysteine + Ammonia + 2-Oxobutanoate (R01001, EC 4.4.1.1). Catalysed by cystathionine gamma-lyase: 106746962, Cth (106746963).

[Further reactions]
* Glycine <=> L-Serine. 5,10-Methylenetetrahydrofolate + Glycine + H2O <=> Tetrahydrofolate + L-Serine (R00945, EC 2.1.2.1). Catalysed by glycine hydroxymethyltransferase: Shmt (106743257).
* L-Serine => Pyruvate. L-Serine <=> Pyruvate + Ammonia (R00220, EC 4.3.1.19). Catalysed by threonine dehydratase: Srr (106744710).
* Sarcosine => Glycine. Sarcosine + Tetrahydrofolate + Electron-transferring flavoprotein <=> Glycine + 5,10-Methylenetetrahydrofolate + Reduced electron-transferring flavoprotein (R00611, EC 1.5.8.3). Catalysed by sarcosine dehydrogenase: 106746182.
* L-Threonine <=> Glycine. L-Threonine <=> Glycine + Acetaldehyde (R00751, EC 4.1.2.48). Catalysed by threonine aldolase: 106741497.
* Glycine <=> Sarcosine. S-Adenosyl-L-methionine + Glycine <=> S-Adenosyl-L-homocysteine + Sarcosine (R00367, EC 2.1.1.20). Catalysed by glycine N-methyltransferase: Gnmt (106745158).
* Glycine <=> L-2-Amino-3-oxobutanoic acid. Acetyl-CoA + Glycine <=> CoA + L-2-Amino-3-oxobutanoic acid (R00371, EC 2.3.1.29). Catalysed by glycine C-acetyltransferase: Gcat (106751235).
* Glycine <=> Glyoxylate. Glycine + 2-Oxoglutarate <=> Glyoxylate + L-Glutamate (R00372, EC 2.6.1.44). Catalysed by alanine-glyoxylate transaminase / serine-glyoxylate transaminase / serine-pyruvate transaminase: Agxt (106749699).
* Glycine => 5-Aminolevulinate. Succinyl-CoA + Glycine <=> 5-Aminolevulinate + CoA + CO2 (R00830, EC 2.3.1.37). Catalysed by 5-aminolevulinate synthase: Alas (106747700).
* Glycine <=> L-Allothreonine. L-Allothreonine <=> Glycine + Acetaldehyde (R06171, EC 4.1.2.48). Catalysed by threonine aldolase: 106741497.
* L-Threonine => 2-Oxobutanoate. L-Threonine <=> 2-Oxobutanoate + Ammonia (R00996, EC 4.3.1.19). Catalysed by threonine dehydratase: Srr.
* L-Threonine => L-2-Amino-3-oxobutanoic acid. L-Threonine + NAD+ <=> L-2-Amino-3-oxobutanoic acid + NADH + H+ (R01465, EC 1.1.1.103). Catalysed by threonine 3-dehydrogenase: Tdh (106749571).
* L-Serine <=> Hydroxypyruvate. L-Serine + Pyruvate <=> Hydroxypyruvate + L-Alanine (R00585, EC 2.6.1.51). Catalysed by alanine-glyoxylate transaminase / serine-glyoxylate transaminase / serine-pyruvate transaminase: Agxt.
* L-Serine <=> Glycine. L-Serine + Glyoxylate <=> Hydroxypyruvate + Glycine (R00588, EC 2.6.1.45). Catalysed by alanine-glyoxylate transaminase / serine-glyoxylate transaminase / serine-pyruvate transaminase: Agxt.
* L-Serine => L-Cysteine. L-Serine + Hydrogen sulfide <=> L-Cysteine + H2O (R00891, EC 4.2.1.22). Catalysed by cystathionine beta-synthase: Cbs.
* D-Glycerate <=> Hydroxypyruvate. D-Glycerate + NAD+ <=> Hydroxypyruvate + NADH + H+ (R01388, EC 1.1.1.81). Catalysed by glyoxylate/hydroxypyruvate reductase: 106742130, 106744196, 106744195.
* D-Glycerate <=> Hydroxypyruvate. D-Glycerate + NADP+ <=> Hydroxypyruvate + NADPH + H+ (R01392, EC 1.1.1.79, 1.1.1.81). Catalysed by glyoxylate/hydroxypyruvate reductase: 106742130, 106744196, 106744195.
* D-Glycerate => 2-Phospho-D-glycerate. D-Glycerate + ATP <=> 2-Phospho-D-glycerate + ADP (R08572, EC 2.7.1.165). Catalysed by glycerate 2-kinase: 106745372, 106740564.
* 2-Phospho-D-glycerate <=> 3-Phospho-D-glycerate (R01518, EC 5.4.2.11). Catalysed by 2,3-bisphosphoglycerate-dependent phosphoglycerate mutase: Pglym78 (106749716).

[Modules complete in this genome]
* Serine biosynthesis, glycerate-3P => serine (M00020)
* Cysteine biosynthesis, homocysteine + serine => cysteine (M00338)
* Betaine biosynthesis, choline => betaine (M00555)
* Glycine cleavage system (M00621)
